Methylglyoxal degradation in Rhododendron simsii

Class: Secondary metabolite metabolism. Proteins placed by automatic annotation (unreviewed entries).

Sub-pathway: (R)-lactate from methylglyoxal
Step 1 of 2: lactoylglutathione lyase (EC 4.4.1.5). Genes: RHSIM_Rhsim13G0153000 (A0A834G0E7), RHSIM_Rhsim13G0153100 (A0A834G142), RHSIM_Rhsim13G0152900 (A0A834G1D7), RHSIM_Rhsim03G0238900 (A0A834H9E0), RHSIM_Rhsim02G0106400 (A0A834HCH1), RHSIM_Rhsim13G0099200 (A0A834L4V0)
  (R)-S-lactoylglutathione = methylglyoxal + glutathione [RHEA:19069]
